Organism: Mus musculus (translated from human by orthology)
Evidence: text mining, prediction, high-throughput screens or automatic expansion of pathway diagrams; not curated as such by hand

Text-mined or predicted regulation:
- Transcription factors without a cited paper, each regulates transcription of [this gene product]: Cebpa, Ctcf, E2f1, Egr1, Fos, Foxa1, Runx1, Stat1, Tfap2c [PAZAR, DoRothEA confidence D]

Target: Prxl2c
Identifier: Q9D1A0
Protein name: Peroxiredoxin-like 2C